IMP biosynthesis via de novo pathway in Flavobacterium supellecticarium

Class: Purine metabolism. Proteins placed by automatic annotation (unreviewed entries).

Sub-pathway: IMP from 5-formamido-1-(5-phospho-D-ribosyl)imidazole-4-carboxamide
Step 1 of 1: IMP cyclohydrolase (EC 3.5.4.10); phosphoribosylaminoimidazolecarboxamide formyltransferase (EC 2.1.2.3). Genes: purH (E6C50_05125, A0A4V3W8G2)
  IMP + H2O = 5-formamido-1-(5-phospho-D-ribosyl)imidazole-4-carboxamide [RHEA:18445]
  (6R)-10-formyltetrahydrofolate + 5-amino-1-(5-phospho-beta-D-ribosyl)imidazole-4-carboxamide = 5-formamido-1-(5-phospho-D-ribosyl)imidazole-4-carboxamide + (6S)-5,6,7,8-tetrahydrofolate [RHEA:22192]

Sub-pathway: N(1)-(5-phospho-D-ribosyl)glycinamide from 5-phospho-alpha-D-ribose 1-diphosphate
Step 2 of 2: phosphoribosylamine--glycine ligase (EC 6.3.4.13). Genes: purD (E6C50_16290, A0A4S3ZQ28)
  5-phospho-beta-D-ribosylamine + glycine + ATP = N(1)-(5-phospho-beta-D-ribosyl)glycinamide + ADP + phosphate + H(+) [RHEA:17453]

Sub-pathway: N(2)-formyl-N(1)-(5-phospho-D-ribosyl)glycinamide from N(1)-(5-phospho-D-ribosyl)glycinamide (10-formyl THF route)
Step 1 of 1: phosphoribosylglycinamide formyltransferase 1 (EC 2.1.2.2). Genes: purN (E6C50_12010, A0A4S3ZUY8)
  N(1)-(5-phospho-beta-D-ribosyl)glycinamide + (6R)-10-formyltetrahydrofolate = N(2)-formyl-N(1)-(5-phospho-beta-D-ribosyl)glycinamide + (6S)-5,6,7,8-tetrahydrofolate + H(+) [RHEA:15053]

Sub-pathway: N(2)-formyl-N(1)-(5-phospho-D-ribosyl)glycinamide from N(1)-(5-phospho-D-ribosyl)glycinamide (formate route)
Step 1 of 1: phosphoribosylglycinamide formyltransferase 2 (EC 6.3.1.21). Genes: purT (E6C50_05155, A0A4S3ZYZ6)
  N(1)-(5-phospho-beta-D-ribosyl)glycinamide + formate + ATP = N(2)-formyl-N(1)-(5-phospho-beta-D-ribosyl)glycinamide + ADP + phosphate + H(+) [RHEA:24829]

Sub-pathway: 5-amino-1-(5-phospho-D-ribosyl)imidazole from N(2)-formyl-N(1)-(5-phospho-D-ribosyl)glycinamide
Step 1 of 2: phosphoribosylformylglycinamidine synthase (EC 6.3.5.3). Genes: purL (E6C50_03875, A0A4S4A4E6)
  N(2)-formyl-N(1)-(5-phospho-beta-D-ribosyl)glycinamide + L-glutamine + ATP + H2O = 2-formamido-N(1)-(5-O-phospho-beta-D-ribosyl)acetamidine + L-glutamate + ADP + phosphate + H(+) [RHEA:17129]
Step 2 of 2: phosphoribosylformylglycinamidine cyclo-ligase (EC 6.3.3.1). Genes: E6C50_07845 (A0A4S4A043)
  2-formamido-N(1)-(5-O-phospho-beta-D-ribosyl)acetamidine + ATP = 5-amino-1-(5-phospho-beta-D-ribosyl)imidazole + ADP + phosphate + H(+) [RHEA:23032]

Sub-pathway: 5-amino-1-(5-phospho-D-ribosyl)imidazole-4-carboxylate from 5-amino-1-(5-phospho-D-ribosyl)imidazole (N5-CAIR route)
Step 1 of 2: 5-(carboxyamino)imidazole ribonucleotide synthase (EC 6.3.4.18). Genes: purK (E6C50_09580, A0A4S3ZX57)
  5-amino-1-(5-phospho-beta-D-ribosyl)imidazole + hydrogencarbonate + ATP = 5-carboxyamino-1-(5-phospho-D-ribosyl)imidazole + ADP + phosphate + 2 H(+) [RHEA:19317]
Step 2 of 2: 5-(carboxyamino)imidazole ribonucleotide mutase (EC 5.4.99.18). Genes: purE (E6C50_09575, A0A4S3ZX80)
  5-carboxyamino-1-(5-phospho-D-ribosyl)imidazole + H(+) = 5-amino-1-(5-phospho-D-ribosyl)imidazole-4-carboxylate [RHEA:13193]

Sub-pathway: 5-amino-1-(5-phospho-D-ribosyl)imidazole-4-carboxamide from 5-amino-1-(5-phospho-D-ribosyl)imidazole-4-carboxylate
Step 1 of 2: phosphoribosylaminoimidazolesuccinocarboxamide synthase (EC 6.3.2.6). Genes: purC (E6C50_01245, A0A4S4A377)
  5-amino-1-(5-phospho-D-ribosyl)imidazole-4-carboxylate + L-aspartate + ATP = (2S)-2-[5-amino-1-(5-phospho-beta-D-ribosyl)imidazole-4-carboxamido]succinate + ADP + phosphate + 2 H(+) [RHEA:22628]
Step 2 of 2: adenylosuccinate lyase (EC 4.3.2.2). Genes: purB (E6C50_07620, A0A4S4A009)
  N(6)-(1,2-dicarboxyethyl)-AMP = fumarate + AMP [RHEA:16853]
  (2S)-2-[5-amino-1-(5-phospho-beta-D-ribosyl)imidazole-4-carboxamido]succinate = 5-amino-1-(5-phospho-beta-D-ribosyl)imidazole-4-carboxamide + fumarate [RHEA:23920]
